# Cellular senescence - Pseudonaja textilis (eastern brown snake)
KEGG pathway ptex04218
Organism: Pseudonaja textilis (eastern brown snake) (Eukaryotes > Animals > Reptiles > Squamata)
Genes are placed on KEGG's reference pathway by orthology. The organism may not use every step.
Class: Cellular Processes > Cell growth and death

Cellular senescence is a state of irreversible cellular arrest and can be triggered by a number of factors, such as telomere shortening, oncogene activation, irradiation, DNA damage and oxidative stress. It is characterized by enlarged flattened morphology, senescence-associated beta-galactosidase (SA-b-gal) activity, secretion of inflammatory cytokines, growth factors and matrix metalloproteinases, as part of the senescence-associated secretory phenotype (SASP). Cellular senescence is functionally associated with many biological processes including aging, tumor suppression, placental biology, embryonic development, and wound healing.

## Interactions and regulation (reference wiring, genes placed by orthology)
- TGFB1/TGFB2/TGFB3 activates TGFBR1/TGFBR2/113441236 [TGFBR2].
- TGFBR1/TGFBR2/113441236 [TGFBR2] activates SMAD2/SMAD3.
- SMAD2/SMAD3 induces expression of 113448046 [CDKN2B].
- 113448046 [CDKN2B] inhibits the complex of CDK4/CDK6 + CCND1/CCND3.
- The complex of CDK4/CDK6 + CCND1/CCND3 inhibits RB1/RBL1/RBL2 by phosphorylation.
- RB1/RBL1/RBL2 inhibits E2F1/E2F2/E2F3.
- E2F1/E2F2/E2F3 induces expression of MYBL2 and FOXM1.
- MYBL2 binds LIN9 group (LIN9, LIN52, LIN54, RBBP4).
- FOXM1 binds LIN9 group.
- CDK4/CDK6 binds CCND1/CCND3.
- PIK3CB group (PIK3CB, PIK3CA, PIK3CD, PIK3R2, PIK3R3, PIK3R1) indirectly inhibits FOXO1/FOXO3.
- FOXO1/FOXO3 binds SMAD2/SMAD3.
- 113450696 [MHC1]/113451005 [MHC1] indirectly induces expression of CDKN1A/113446990 [CDKN1A].
- CDKN1A/113446990 [CDKN1A] inhibits the complex of CDK2 + CCNE2/CCNE1.
- The complex of CDK2 + CCNE2/CCNE1 inhibits RB1/RBL1/RBL2 by phosphorylation.
- SIRT1 inhibits FOXO3.
- FOXO3 induces expression of CDKN1A/113446990 [CDKN1A].
- CDKN1A/113446990 [CDKN1A] inhibits the complex of CDK2 + CCNA2/CCNA1, the complex of CDK2 + CCNE2/CCNE1 and the complex of CDK4/CDK6 + CCND1/CCND3.
- The complex of CDK4/CDK6 + CCND1/CCND3 inhibits RB1/RBL1/RBL2 by phosphorylation.
- The complex of CDK2 + CCNE2/CCNE1 inhibits RB1/RBL1/RBL2 by phosphorylation.
- The complex of CDK2 + CCNA2/CCNA1 activates MYBL2 by phosphorylation.
- PTEN inhibits Phosphatidylinositol-3,4,5-trisphosphate.
- Phosphatidylinositol-3,4,5-trisphosphate activates AKT1/AKT3/AKT2.
- AKT1/AKT3/AKT2 inhibits FOXO3 and TSC1/TSC2 by phosphorylation.
- TSC1/TSC2 inhibits RHEB.
- RHEB activates MTOR.
- MTOR indirectly activates TP53.
- TP53 induces expression of CDKN1A/113446990 [CDKN1A].
- The complex of SMAD2/SMAD3 + FOXO1/FOXO3 induces expression of CDKN1A/113446990 [CDKN1A].
- CDK2 binds CCNE2/CCNE1.
- KRAS group (KRAS, NRAS, RRAS2, RRAS, MRAS, HRAS, 113443525 [KRAS]) activates PIK3CB group, RASSF5, RAF1 and 113448044 [CDKN2A].
- KRAS group activates Hydroxyl radical/Hydrogen peroxide.
- PIK3CB group activates Phosphatidylinositol-3,4,5-trisphosphate.
- RASSF5 activates HIPK3 group (HIPK3, HIPK1, HIPK4, HIPK2) and PPP1CB/PPP1CA/PPP1CC.
- HIPK3 group activates TP53 by phosphorylation.
- PPP1CB/PPP1CA/PPP1CC activates RB1/RBL1/RBL2 by dephosphorylation.
- RAF1 activates MAP2K1/MAP2K2 by phosphorylation.
- MAP2K1/MAP2K2 activates MAPK3/MAPK1 by phosphorylation.
- MAPK3/MAPK1 activates ETS1 and MAPK11 group (MAPK11, MAPK12, MAPK13, MAPK14, 113447763 [P38], 113447794 [P38]) by phosphorylation.
- ETS1 induces expression of 113448044 [CDKN2A].
- 113448044 [CDKN2A] inhibits the complex of CDK4/CDK6 + CCND1/CCND3.
- MAPK11 group activates TP53 and 113448044 [CDKN2A] by phosphorylation.
- TP53 activates GADD45A/GADD45G/GADD45B.
- GADD45A/GADD45G/GADD45B inhibits the complex of CDK1 + CCNB1/CCNB3.
- 113448044 [CDKN2A] inhibits MDM2.
- MDM2 inhibits TP53.
- Hydroxyl radical/Hydrogen peroxide activates MAP2K3/MAP2K6.
- MAP2K3/MAP2K6 activates MAPK11 group by phosphorylation.
- MYC activates 113448044 [CDKN2A].
- The complex of RASSF5 + BTRC/FBXW11 inhibits MDM2.
- The complex of MRE11 + RAD50 + NBN binds RAD50.
- The complex of MRE11 + RAD50 + NBN activates ATM by phosphorylation.
- ATM inhibits SQSTM1.
- ATM activates CHEK2 by phosphorylation.
- CHEK2 activates TP53 by phosphorylation.
- SQSTM1 inhibits GATA4.
- GATA4 induces expression of TRAF3IP2.
- TRAF3IP2 indirectly activates NFKB1/RELA.
- The complex of RAD9A + RAD1 + HUS1 binds RAD1.
- The complex of RAD9A + RAD1 + HUS1 activates ATR by phosphorylation.
- ATR activates CHEK1 by phosphorylation.
- ATR inhibits SQSTM1.
- CHEK1 activates TP53 by phosphorylation.
- CHEK1 inhibits CDC25A by phosphorylation.
- CDC25A activates the complex of CDK1 + CCNB1/CCNB3, the complex of CDK2 + CCNE2/CCNE1 and the complex of CDK4/CDK6 + CCND1/CCND3.
- The complex of CDK2 + CCNE2/CCNE1 inhibits RB1/RBL1/RBL2 by phosphorylation.
- The complex of CDK4/CDK6 + CCND1/CCND3 inhibits RB1/RBL1/RBL2 by phosphorylation.
- SIRT1 inhibits TP53.
- CDK2 binds CCNA2/CCNA1.
- CDK1 binds CCNB1/CCNB3.
- Sirolimus inhibits MTOR.
- MTOR inhibits EIF4EBP1 by phosphorylation.
- MAPKAPK2 inhibits ZFP36L2/ZFP36L1 by phosphorylation.
- Calcium cation activates CALM2 group (CALM2, CALML4, CALM1, CALM3, CALML6, 113437332 [CALM], 113446645 [CALM]) and CAPN11/CAPN1/CAPN2.
- CALM2 group activates PPP3CA group (PPP3CA, PPP3CC, PPP3R1, 113445645 [PPP3C]).
- PPP3CA group activates NFATC1 group (NFATC1, NFATC2, NFATC3, NFATC4) by dephosphorylation.
- SLC25A4 group (SLC25A4, SLC25A31, SLC25A5, SLC25A6, 113444606 [SLC25A4S]) binds the complex of SLC25A4 group + VDAC1/VDAC3 + PPID.

## Genes
- PIK3CB (113436835): phosphatidylinositol 4,5-bisphosphate 3-kinase catalytic subunit beta isoform [K00922; EC 2.7.1.153]
- PIK3CA (113439753): phosphatidylinositol 4,5-bisphosphate 3-kinase catalytic subunit alpha isoform [K00922; EC 2.7.1.153]
- PIK3CD (113446168): phosphatidylinositol 4,5-bisphosphate 3-kinase catalytic subunit delta isoform [K00922; EC 2.7.1.153]
- PTEN (113449026): phosphatidylinositol 3,4,5-trisphosphate 3-phosphatase and dual-specificity protein phosphatase PTEN [K01110; EC 3.1.3.16, 3.1.3.48, 3.1.3.67]
- CAPN11 (113433167): calpain-1 [K01367; EC 3.4.22.52]
- CAPN1 (113446716): calpain-1 [K01367; EC 3.4.22.52]
- CDK1 (113443046): cyclin-dependent kinase 1 [K02087; EC 2.7.11.22, 2.7.11.23]
- CDK4 (113445556): cyclin-dependent kinase 4 [K02089; EC 2.7.11.22]
- CDK6 (113440096): cyclin-dependent kinase 6 [K02091; EC 2.7.11.22]
- CALM2 (113433340): calmodulin-2 [K02183]
- 113437332: calmodulin-like [K02183]
- CALML4 (113442069): calmodulin-like protein 4 isoform X1 [K02183]
- CALM1 (113444299): calmodulin-1 [K02183]
- CALM3 (113445922): calmodulin-3 [K02183]
- CALML6 (113446254): calmodulin-like protein 6 [K02183]
- 113446645: calmodulin-like [K02183]
- CDK2 (113443147): cyclin-dependent kinase 2 [K02206; EC 2.7.11.22]
- CHEK1 (113451811): serine/threonine-protein kinase CHEK1 [K02216; EC 2.7.11.1]
- NFKB1 (113434817): nuclear factor NF-kappa-B p105 subunit [K02580]
- PIK3R2 (113434955): phosphatidylinositol 3-kinase regulatory subunit beta [K02649]
- PIK3R3 (113440623): phosphoinositide-3-kinase regulatory subunit alpha/beta/delta [K02649]
- PIK3R1 (113447320): phosphatidylinositol 3-kinase regulatory subunit alpha isoform X1 [K02649]
- ETS1 (113441795): C-ets-1 [K02678]
- RAD1 (113446150): cell cycle checkpoint protein [K02830; EC 3.1.11.2]
- HRAS (113440320): GTPase HRas [K02833]
- BTRC (113436661): F-box\/WD repeat-containing protein 1A isoform X1 [K03362]
- FBXW11 (113442633): F-box\/WD repeat-containing protein 11 isoform X1 [K03362]
- CAPN2 (113433240): calpain-2 [K03853; EC 3.4.22.53]
- PPP3CA (113434821): serine/threonine-protein phosphatase 2B catalytic subunit alpha isoform isoform X1 [K04348; EC 3.1.3.16]
- PPP3CC (113445606): serine/threonine-protein phosphatase 2B catalytic subunit gamma isoform isoform X1 [K04348; EC 3.1.3.16]
- 113445645: serine/threonine-protein phosphatase 2B catalytic subunit gamma isoform isoform X1 [K04348; EC 3.1.3.16]
- RAF1 (113452732): RAF proto-oncogene serine/threonine-protein kinase isoform X1 [K04366; EC 2.7.11.1]
- MAP2K1 (113442026): dual specificity mitogen-activated protein kinase kinase 1 [K04368; EC 2.7.12.2]
- MAP2K2 (113450336): dual specificity mitogen-activated protein kinase kinase 2 [K04369; EC 2.7.12.2]
- MAPK3 (113443485): mitogen-activated protein kinase 1-like [K04371; EC 2.7.11.24]
- MAPK1 (113446490): mitogen-activated protein kinase 1 [K04371; EC 2.7.11.24]
- MYC (113438317): myc proto-oncogene protein isoform X1 [K04377]
- 113441236: TGF-beta receptor type-2-like [K04388; EC 2.7.11.30]
- TGFBR2 (113441269): TGF-beta receptor type-2 [K04388; EC 2.7.11.30]
- GADD45A (113436028): growth arrest and DNA damage-inducible protein GADD45 alpha [K04402]
- GADD45G (113438516): growth arrest and DNA damage-inducible protein GADD45 gamma [K04402]
- GADD45B (113451154): growth arrest and DNA damage-inducible protein GADD45 beta [K04402]
- MAP2K3 (113438784): dual specificity mitogen-activated protein kinase kinase 3 isoform X1 [K04432; EC 2.7.12.2]
- MAP2K6 (113436987): dual specificity mitogen-activated protein kinase kinase 6 [K04433; EC 2.7.12.2]
- MAPK11 (113445070): mitogen-activated protein kinase 11 [K04441; EC 2.7.11.24]
- MAPK12 (113445079): mitogen-activated protein kinase 12 isoform X1 [K04441; EC 2.7.11.24]
- MAPK13 (113446951): p38 MAP kinase [K04441; EC 2.7.11.24]
- MAPK14 (113446987): p38 MAP kinase [K04441; EC 2.7.11.24]
- 113447763: p38 MAP kinase [K04441; EC 2.7.11.24]
- 113447794: p38 MAP kinase [K04441; EC 2.7.11.24]
- MAPKAPK2 (113446087): MAP kinase-activated protein kinase 2 [K04443; EC 2.7.11.1]
- NFATC1 (113435562): nuclear factor of activated T-cells, cytoplasmic 1 isoform X1 [K04446]
- TP53 (113451334): cellular tumor antigen p53 [K04451]
- AKT1 (113435046): RAC-alpha serine/threonine-protein kinase [K04456; EC 2.7.11.1]
- AKT3 (113439387): RAC-gamma serine/threonine-protein kinase isoform X1 [K04456; EC 2.7.11.1]
- AKT2 (113450329): RAC-beta serine/threonine-protein kinase isoform X1 [K04456; EC 2.7.11.1]
- SMAD2 (113445546): mothers against decapentaplegic homolog 2 [K04500]
- CCND1 (113440315): G1/S-specific cyclin-D1 [K04503]
- TGFBR1 (113437392): TGF-beta receptor type-1 isoform X1 [K04674; EC 2.7.11.30]
- RBL1 (113434474): retinoblastoma-like protein 1 [K04681]
- 113448046: cyclin-dependent kinase inhibitor 2B [K04685]
- ATM (113449884): serine-protein kinase ATM isoform X1 [K04728; EC 2.7.11.1]
- RELA (113446671): transcription factor p65 isoform X1 [K04735]
- CACNA1D (113449745): voltage-dependent L-type calcium channel subunit alpha-1D [K04851]
- ITPR1 (113451193): inositol 1,4,5-trisphosphate receptor type 1 isoform X1 [K04958]
- ITPR2 (113436405): LOW QUALITY PROTEIN: inositol 1,4,5-trisphosphate receptor type 2 [K04959]
- ITPR3 (113446972): inositol 1,4,5-trisphosphate receptor type 3-like [K04960]
- 113447804: inositol 1,4,5-trisphosphate receptor type 3 isoform X1 [K04960]
- TRPV4 (113448587): transient receptor potential cation channel subfamily V member 4 [K04973]
- TRPM7 (113442407): transient receptor potential cation channel subfamily M member 7 [K04982; EC 2.7.11.1]
- IL6 (113440061): interleukin-6 [K05405]
- VDAC1 (113433744): voltage-dependent anion channel protein 1 [K05862]
- SLC25A4 (113434642): solute carrier family 25 (mitochondrial adenine nucleotide translocator), member 4/5/6/31 [K05863]
- SLC25A31 (113434709): solute carrier family 25 (mitochondrial adenine nucleotide translocator), member 4/5/6/31 [K05863]
- SLC25A5 (113437765): solute carrier family 25 (mitochondrial adenine nucleotide translocator), member 4/5/6/31 [K05863]
- SLC25A6 (113440853): solute carrier family 25 (mitochondrial adenine nucleotide translocator), member 4/5/6/31 [K05863]
- 113444606: solute carrier family 25 (mitochondrial adenine nucleotide translocator), member 4/5/6/31 [K05863]
- PPID (113435875): peptidyl-prolyl isomerase D [K05864; EC 5.2.1.8]
- CCNB1 (113445318): G2\/mitotic-specific cyclin-B1 [K05868]
- PPP3R1 (113444200): calcineurin subunit B type 1 [K06268]
- PPP1CB (113433198): serine/threonine-protein phosphatase PP1-beta catalytic subunit isoform X1 [K06269; EC 3.1.3.16]
- PPP1CA (113441108): serine/threonine-protein phosphatase PP1-alpha catalytic subunit [K06269; EC 3.1.3.16]
- PPP1CC (113448621): serine/threonine-protein phosphatase PP1-gamma catalytic subunit isoform X1 [K06269; EC 3.1.3.16]
- RB1 (113440957): retinoblastoma-associated protein isoform X1 [K06618]
- E2F3 (113435590): transcription factor E2F3 [K06620]
- 113448044: cyclin-dependent kinase inhibitor 2A [K06621]
- 113446990: cyclin-dependent kinase inhibitor 1-like [K06625]
- CDKN1A (113447800): cyclin-dependent kinase inhibitor 1-like [K06625]
- CCNE2 (113439901): G1\/S-specific cyclin-E2 [K06626]
- CCNE1 (113445031): G1\/S-specific cyclin-E1 [K06626]
- CCNA2 (113434695): cyclin-A2 [K06627]
- CCNA1 (113441678): cyclin-A1 [K06627]
- ATR (113436869): serine/threonine-protein kinase ATR [K06640; EC 2.7.11.1]
- CHEK2 (113448613): serine/threonine-protein kinase CHEK2 [K06641; EC 2.7.11.1]
- MDM2 (113435777): E3 ubiquitin-protein ligase Mdm2 isoform X1 [K06643; EC 2.3.2.27]
- CDC25A (113451206): M-phase inducer phosphatase 1 [K06645; EC 3.1.3.48]
- 113450696: class I histocompatibility antigen, F10 alpha chain-like isoform X1 [K06751]
- 113451005: HLA class I histocompatibility antigen, alpha chain G-like isoform X1 [K06751]
- FOXO1 (113442704): forkhead box protein O1 [K07201]
- MTOR (113446272): serine/threonine-protein kinase mTOR [K07203; EC 2.7.11.1]
- EIF4EBP1 (113447190): eukaryotic translation initiation factor 4E binding protein 1 [K07205]
- TSC1 (113444049): tuberous sclerosis 1 [K07206]
- TSC2 (113438575): tuberin isoform X1 [K07207]
- RHEB (113448999): Ras homolog enriched in brain [K07208]
- KRAS (113441228): GTPase KRas isoform X1 [K07827]
- 113443525: GTPase KRas [K07827]
- NRAS (113444286): GTPase NRas [K07828]
- RRAS2 (113440235): ras-related protein R-Ras2 [K07830]
- RRAS (113442894): ras-related protein R-Ras [K07830]
- MRAS (113441159): ras-related protein M-Ras [K07831]
- RASSF5 (113446146): Ras association domain-containing protein 5 [K08015]
- HIPK3 (113439877): homeodomain interacting protein kinase [K08826; EC 2.7.11.1]
- HIPK1 (113444340): homeodomain interacting protein kinase [K08826; EC 2.7.11.1]
- HIPK4 (113450294): homeodomain interacting protein kinase [K08826; EC 2.7.11.1]
- HIPK2 (113454024): homeodomain interacting protein kinase [K08826; EC 2.7.11.1]
- GATA4 (113446354): GATA-binding protein 4 [K09183]
- E2F2 (113437710): transcription factor E2F2 [K09389]
- FOXM1 (113433248): forkhead box protein M [K09406]
- FOXO3 (113455339): forkhead box protein O3 [K09408]
- 113447116: interleukin-8-like [K10030]
- 113447252: interleukin-8-like [K10030]
- IGFBP3 (113437372): insulin-like growth factor-binding protein 3 [K10138]
- CCND3 (113446116): G1/S-specific cyclin-D3 [K10152]
- RBBP4 (113437636): histone-binding protein RBBP4 isoform X1 [K10752]
- MRE11 (113440449): double-strand break repair protein MRE11 [K10865]
- RAD50 (113433730): DNA repair protein RAD50 [K10866; EC 3.6.-.-]
- NBN (113439924): nibrin isoform X1 [K10867]
- HUS1 (113437377): HUS1 checkpoint protein [K10903]
- RAD9A (113441107): cell cycle checkpoint control protein RAD9A [K10994; EC 3.1.11.2]
- SIRT1 (113445415): NAD-dependent protein deacetylase sirtuin-1 [K11411; EC 2.3.1.286]
- TGFB1 (113445961): transforming growth factor beta-1 [K13375]
- TGFB2 (113433267): transforming growth factor beta-2 [K13376]
- TGFB3 (113443688): transforming growth factor beta-3 [K13377]
- SQSTM1 (113433801): sequestosome 1 [K14381]
- VDAC3 (113445890): voltage-dependent anion channel protein 3 [K15041]
- RBL2 (113445050): retinoblastoma-like protein 2 [K16332]
- NFATC2 (113434539): nuclear factor of activated T-cells, cytoplasmic 2 [K17332]
- NFATC3 (113445107): nuclear factor of activated T-cells, cytoplasmic 3 [K17333]
- NFATC4 (113450842): nuclear factor of activated T-cells, cytoplasmic 4 isoform X1 [K17334]
- E2F1 (113434456): transcription factor E2F1 [K17454]
- ZFP36L2 (113433317): butyrate response factor [K18753]
- ZFP36L1 (113441644): butyrate response factor [K18753]
- MCU (113444674): calcium uniporter protein, mitochondrial [K20858]
- TRAF3IP2 (113455318): adaptor protein CIKS [K21124]
- MYBL2 (113434254): myb-related protein B [K21769]
- CCNB3 (113446806): G2\/mitotic-specific cyclin-B3 [K21771]
- LIN9 (113433222): protein lin-9 [K21773]
- LIN52 (113443422): protein lin-52 [K21775]
- LIN54 (113448277): protein lin-54 [K21776]
- SMAD3 (113442052): mothers against decapentaplegic homolog 3 [K23605]
